A KEGG organism pathway
Organism: Streptomyces alboniger (Prokaryotes > Bacteria > Actinomycetota > Streptomyces)
Projected from a reference pathway through KEGG orthologs, so not all of it need apply to this organism.

Reactions
* cis-4-Hydroxy-D-proline => 1-Pyrroline-4-hydroxy-2-carboxylate. cis-4-Hydroxy-D-proline + Acceptor <=> 1-Pyrroline-4-hydroxy-2-carboxylate + Reduced acceptor (R11428, EC 1.5.99.-). Catalysed by D-hydroxyproline dehydrogenase subunit beta: CP975_30655; D-hydroxyproline dehydrogenase subunit alpha: CP975_30645.
* 1-Pyrroline-4-hydroxy-2-carboxylate => 2,5-Dioxopentanoate. 1-Pyrroline-4-hydroxy-2-carboxylate + H2O <=> 2,5-Dioxopentanoate + Ammonia (R02280, EC 3.5.4.22). Catalysed by 1-pyrroline-4-hydroxy-2-carboxylate deaminase: CP975_30640.
* D-Arginine => D-Ornithine. D-Arginine + H2O <=> D-Ornithine + Urea (R02458, EC 3.5.3.10). Catalysed by guanidinobutyrase / D-arginase: speB (CP975_12430).
* L-Alanine <=> D-Alanine (R00401, EC 5.1.1.1). Catalysed by alanine racemase: alr (CP975_21195).
* D-Alanine => D-Alanyl-D-alanine. ATP + 2 D-Alanine <=> ADP + Orthophosphate + D-Alanyl-D-alanine (R01150, EC 6.3.2.4). Catalysed by D-alanine-D-alanine ligase: CP975_25655, CP975_27430.
* D-Glutamine => D-Glutamate. D-Glutamine + H2O <=> D-Glutamate + Ammonia (R01579, EC 3.5.1.2). Catalysed by glutaminase: CP975_30035; phosphoribosylformylglycinamidine synthase subunit PurQ / glutaminase: purQ (CP975_16865).
* D-Glutamate => UDP-N-acetylmuramoyl-L-alanyl-D-glutamate. ATP + UDP-N-acetylmuramoyl-L-alanine + D-Glutamate <=> ADP + Orthophosphate + UDP-N-acetylmuramoyl-L-alanyl-D-glutamate (R02783, EC 6.3.2.9). Catalysed by UDP-N-acetylmuramoylalanine--D-glutamate ligase: CP975_09120.
* D-Glutamate => N-Acetyl-D-glutamate. D-Glutamate + Acetyl-CoA <=> N-Acetyl-D-glutamate + CoA (R13096, EC 2.3.1.-). Catalysed by D-glutamate N-acetyltransferase: CP975_07095.
* N-Acetyl-D-glutamate <=> N-Acetyl-L-glutamate (R13097, EC 5.1.1.25). Catalysed by L-Ala-D/L-Glu epimerase / N-acetyl-D-glutamate racemase: CP975_10985.
* L-Glutamate <=> D-Glutamate (R00260, EC 5.1.1.3). Catalysed by glutamate racemase: CP975_03955.
* L-Proline <=> D-Proline (R01255, EC 5.1.1.4). Catalysed by proline racemase: CP975_30635.
* LL-2,6-Diaminoheptanedioate <=> meso-2,6-Diaminoheptanedioate (R02735, EC 5.1.1.7). Catalysed by diaminopimelate epimerase: CP975_26700, CP975_27465.
* meso-2,6-Diaminoheptanedioate => L-Lysine. meso-2,6-Diaminoheptanedioate <=> L-Lysine + CO2 (R00451, EC 4.1.1.20). Catalysed by diaminopimelate decarboxylase: lysA (CP975_01900), CP975_14080, lysA (CP975_24435), CP975_28160.

The pathway described above: D-Amino acid metabolism - Streptomyces alboniger
KEGG pathway salw00470
Class: Metabolism > Metabolism of other amino acids
